A KEGG organism pathway
Organism: Falsihalocynthiibacter arcticus (Prokaryotes > Bacteria > Alphaproteobacteria > Falsihalocynthiibacter)
Derived from the reference map by orthology, which does not show that the pathway is active here.
Only part of this genome's gene assignments is listed here.

## Reactions
  (R)-2-Methylmalate <=> 2-Methylmaleate. (R)-2-Methylmalate <=> 2-Methylmaleate + H2O (R03896, EC 4.2.1.35). Catalysed by 3-isopropylmalate/(R)-2-methylmalate dehydratase large subunit: RC74_07875.
  2-Methylmaleate <=> D-erythro-3-Methylmalate. 2-Methylmaleate + H2O <=> D-erythro-3-Methylmalate (R03898, EC 4.2.1.35). Catalysed by 3-isopropylmalate/(R)-2-methylmalate dehydratase large subunit: RC74_07875.
  D-erythro-3-Methylmalate <=> 2-Oxobutanoate. 2-Oxobutanoate + CO2 + NADH + H+ <=> D-erythro-3-Methylmalate + NAD+ (R00994, EC 1.1.1.85). Catalysed by 3-isopropylmalate dehydrogenase: RC74_03015, RC74_07905.
  Pyruvate => Parapyruvate. Parapyruvate <=> 2 Pyruvate (R00008, EC 4.1.3.17). Catalysed by 4-hydroxy-4-methyl-2-oxoglutarate aldolase: RC74_12835.
  Pyruvate => (S)-2-Acetolactate. (S)-2-Acetolactate + CO2 <=> 2 Pyruvate (R00226, EC 2.2.1.6). Catalysed by acetolactate synthase I/II/III large subunit: RC74_18765; acetolactate synthase I/III small subunit: RC74_15515.
  L-erythro-3-Methylmalyl-CoA <=> 2-Methylfumaryl-CoA. L-erythro-3-Methylmalyl-CoA <=> 2-Methylfumaryl-CoA + H2O (R05076, EC 4.2.1.148). Catalysed by 2-methylfumaryl-CoA hydratase: RC74_09380.
  Itaconate <=> Itaconyl-CoA. ATP + Itaconate + CoA <=> ADP + Orthophosphate + Itaconyl-CoA (R02404, EC 6.2.1.5). Catalysed by succinyl-CoA synthetase beta subunit: sucC (RC74_09340).

The pathway described above: C5-Branched dibasic acid metabolism - Falsihalocynthiibacter arcticus
KEGG pathway hat00660
Class: Metabolism > Carbohydrate metabolism
